Phenylalanine, tyrosine and tryptophan biosynthesis - Bradyrhizobium zaerense LLZ17
KEGG pathway bral00400
Organism: Bradyrhizobium zaerense LLZ17
Genes are placed on KEGG's reference pathway by orthology. The organism may not use every step.
Only part of this genome's gene assignments is listed here.
Class: Metabolism > Amino acid metabolism

[Reactions]
- 2-Dehydro-3-deoxy-D-arabino-heptonate 7-phosphate => 3-Dehydroquinate. 2-Dehydro-3-deoxy-D-arabino-heptonate 7-phosphate <=> 3-Dehydroquinate + Orthophosphate (R03083, EC 4.2.3.4). Catalysed by 3-dehydroquinate synthase: aroB (AB8Z38_21520).
- Phenylpyruvate <=> L-Phenylalanine. L-Phenylalanine + 2-Oxoglutarate <=> Phenylpyruvate + L-Glutamate (R00694, EC 2.6.1.9). Catalysed by histidinol-phosphate aminotransferase: hisC (AB8Z38_17215), hisC (AB8Z38_27195).
- 3-(4-Hydroxyphenyl)pyruvate <=> L-Tyrosine. L-Tyrosine + 2-Oxoglutarate <=> 3-(4-Hydroxyphenyl)pyruvate + L-Glutamate (R00734, EC 2.6.1.9). Catalysed by histidinol-phosphate aminotransferase: hisC.
